Organism: Anthoceros agrestis
Source: MapMan bin assignment (PLAZA 5.0)

TRNA pseudouridine synthase (4):
AagrBONN_evm.TU.Sc2ySwM_368.1575, AagrBONN_evm.TU.Sc2ySwM_228.1603, AagrBONN_evm.TU.Sc2ySwM_228.5747, AagrBONN_evm.TU.Sc2ySwM_117.4076

TRNA pseudouridine synthase (1):
AagrBONN_evm.TU.Sc2ySwM_228.5808

TRNA pseudouridine synthase (2):
AagrBONN_evm.TU.Sc2ySwM_362.2883, AagrBONN_evm.TU.Sc2ySwM_362.2882

Dual-specificity tRNA/rRNA pseudouridine synthase (6):
AagrBONN_evm.TU.Sc2ySwM_228.2701, AagrBONN_evm.TU.Sc2ySwM_344.689, AagrBONN_evm.TU.Sc2ySwM_117.3436, AagrBONN_evm.TU.Sc2ySwM_228.144, AagrBONN_evm.TU.Sc2ySwM_228.2895, AagrBONN_evm.TU.Sc2ySwM_362.2453

TRNA pseudouridine synthase (1):
AagrBONN_evm.TU.Sc2ySwM_344.4811

MapMan bin: RNA processing > RNA modification > pseudouridylation
Identifier: 16.5.3
Parent bin: RNA processing > RNA modification
Child terms with annotated genes: RNA processing > RNA modification > pseudouridylation > tRNA pseudouridine synthase (TruA) (4); RNA processing > RNA modification > pseudouridylation > tRNA pseudouridine synthase (TruB) (1); RNA processing > RNA modification > pseudouridylation > tRNA pseudouridine synthase (TruD) (2); RNA processing > RNA modification > pseudouridylation > dual-specificity tRNA/rRNA pseudouridine synthase (RluA) (6); RNA processing > RNA modification > pseudouridylation > tRNA pseudouridine synthase (Pus10) (1)
